# Efferocytosis - Ovis canadensis (bighorn sheep)
KEGG pathway ocan04148
Organism: Ovis canadensis (bighorn sheep) (Eukaryotes > Animals > Mammals > Artiodactyla)
Derived from the reference map by orthology, which does not show that the pathway is active here.
Only part of this genome's gene assignments is listed here.
Class: Cellular Processes > Transport and catabolism

## Interactions and regulation (reference wiring, genes placed by orthology)
  CASP3 inhibits ATP11B/ATP11A/ATP11C.
  ATP11B/ATP11A/ATP11C binds CDC50B/CDC50A/138419034 [TMEM30].
  ATP11B/ATP11A/ATP11C changes state to Phosphatidylserine.
  ATP binds P2RY2/P2RY12.
  UTP binds P2RY2/P2RY12.
  Sphingosine 1-phosphate binds S1PR1.
  S1PR1 activates NFATC1/NFATC3/NFATC4.
  NFATC1/NFATC3/NFATC4 induces expression of HIF1A/ARNT.
  HIF1A/ARNT induces expression of EPO.
  EPO binds EPOR.
  EPOR activates JAK2.
  JAK2 phosphorylates MAPK1/MAPK3.
  MAPK1/MAPK3 activates CEBPB.
  CEBPB induces expression of PPARG.
  PPARG binds RXRA.
  PPARG induces expression of MFGE8.
  CX3CL1 binds CX3CR1.
  ANO6 group (ANO6, ANO3, ANO5, ANO9) changes state to Phosphatidylserine.
  Phosphatidylserine binds MFGE8, AGER and STAB1.
  MFGE8 binds ITGAV.
  ITGAV binds ITGB3/ITGB5.
  ITGB3/ITGB5 binds PTK2.
  CALR binds LRP1 and C1QA.
  C1QA binds LRP1 and SCARF1.
  CD47 binds SIRPA/138417585 [SIRPA_B1_G].
  SIRPA/138417585 [SIRPA_B1_G] activates PTPN11/138416568 [PTPN11].
  AXL binds ELMO1.
  TYRO3 binds ELMO1.
  MEGF10/MEGF11 binds C1QA.
  MAP2K1/MAP2K2 phosphorylates MAPK1/MAPK3.
  MAPK1/MAPK3 indirectly induces expression of PTGS2 and ATP2A3/ATP2A2/ATP2A1.
  PTGS2 indirectly activates Prostaglandin E2.
  Prostaglandin E2 activates PTGER2/PTGER4.
  PTGER2/PTGER4 indirectly activates CREB1.
  CREB1 induces expression of TGFB1.
  ATP2A3/ATP2A2/ATP2A1 indirectly inhibits CAMK2G/CAMK2B/CAMK2D.
  CAMK2G/CAMK2B/CAMK2D phosphorylates MAPK13/MAPK11/MAPK12.
  MAPK13/MAPK11/MAPK12 phosphorylates MAPKAPK2.
  MAPKAPK2 changes state to ALOX5 (phosphorylation).
  RAB5A/RAB5B/RAB5C binds TGFBRAP1 group (TGFBRAP1, VPS11, VPS16, VPS18, VPS33A).
  S-Adenosyl-L-methionine activates DNMT3A.
  DNMT3A indirectly inhibits DUSP7 group (DUSP7, DUSP8, DUSP5, DUSP4, DUSP2, DUSP16).
  DUSP7 group inhibits MAPK1/MAPK3.
  VPS11 group (VPS11, VPS16, VPS18, VPS33A, VPS39, VPS41) binds RAB7B.
  LIPA activates NR1H3 and PPARD/PPARG.
  NR1H3 induces expression of ALOX15, ABCA1 and TGFB1.
  PLA2G15 activates PPARD/PPARG.

## Genes
  ALOX15 (138447424): arachidonate 15-lipoxygenase [K00460; EC 1.13.11.33]
  ALOX5 (138430252): arachidonate 5-lipoxygenase [K00461; EC 1.13.11.34]
  LIPA (138427854): lysosomal acid lipase/cholesteryl ester hydrolase [K01052; EC 3.1.1.13]
  ARG2 (138443835): arginase [K01476; EC 3.5.3.1]
  ARG1 (138444860): arginase [K01476; EC 3.5.3.1]
  138432481: ornithine decarboxylase [K01581; EC 4.1.1.17]
  ODC1 (138435463): ornithine decarboxylase [K01581; EC 4.1.1.17]
  CASP3 (138431063): caspase 3 [K02187; EC 3.4.22.56]
  C1QA (138434417): complement C1q subcomponent subunit A [K03986]
  CX3CR1 (138424662): CX3C chemokine receptor 1 [K04192]
  PTGER2 (138444279): prostaglandin E receptor 2 [K04259]
  PTGER4 (138421593): prostaglandin E receptor 4 [K04261]
  P2RY2 (138421307): P2Y purinoceptor 2 [K04269]
  S1PR1 (138445230): sphingosine 1-phosphate receptor 1 [K04288]
  P2RY12 (138435683): P2Y purinoceptor 12 [K04298]
  MAP2K1 (138444295): mitogen-activated protein kinase kinase 1 [K04368; EC 2.7.12.2]
  MAP2K2 (138440265): mitogen-activated protein kinase kinase 2 [K04369; EC 2.7.12.2]
  MAPK1 (138422868): mitogen-activated protein kinase 1/3 [K04371; EC 2.7.11.24]
  MAPK3 (138428981): mitogen-activated protein kinase 1/3 [K04371; EC 2.7.11.24]
  CASP7 (138427710): caspase 7 [K04397; EC 3.4.22.60]
  CRKL (138422882): C-crk adapter molecule crk [K04438]
  CRK (138447350): C-crk adapter molecule crk [K04438]
  MAPK13 (138425840): p38 MAP kinase [K04441; EC 2.7.11.24]
  MAPK11 (138436199): p38 MAP kinase [K04441; EC 2.7.11.24]
  MAPK12 (138436200): p38 MAP kinase [K04441; EC 2.7.11.24]
  MAPKAPK2 (138415969): mitogen-activated protein kinase-activated protein kinase 2 [K04443; EC 2.7.11.1]
  NFATC1 (138428491): nuclear factor of activated T-cells, cytoplasmic 1 [K04446]
  JAK2 (138433579): Janus kinase 2 [K04447; EC 2.7.10.2]
  DUSP7 (138424475): dual specificity protein phosphatase [K04459; EC 3.1.3.16, 3.1.3.48]
  DUSP8 (138426854): dual specificity protein phosphatase [K04459; EC 3.1.3.16, 3.1.3.48]
  DUSP5 (138427886): dual specificity protein phosphatase [K04459; EC 3.1.3.16, 3.1.3.48]
  DUSP4 (138430855): dual specificity protein phosphatase [K04459; EC 3.1.3.16, 3.1.3.48]
  DUSP2 (138437159): dual specificity protein phosphatase [K04459; EC 3.1.3.16, 3.1.3.48]
  DUSP16 (138437789): dual specificity protein phosphatase [K04459; EC 3.1.3.16, 3.1.3.48]
  PPARD (138425828): peroxisome proliferator-activated receptor delta [K04504]
  CAMK2G (138430163): calcium/calmodulin-dependent protein kinase (CaM kinase) II [K04515; EC 2.7.11.17]
  CAMK2B (138438885): calcium/calmodulin-dependent protein kinase (CaM kinase) II [K04515; EC 2.7.11.17]
  CAMK2D (138442297): calcium/calmodulin-dependent protein kinase (CaM kinase) II [K04515; EC 2.7.11.17]
  LRP1 (138437497): low-density lipoprotein receptor-related protein 1 (alpha-2-macroglobulin receptor) [K04550]
  SPHK1 (138414526): sphingosine kinase [K04718; EC 2.7.1.91]
  SPHK2 (138419031): sphingosine kinase [K04718; EC 2.7.1.91]
  EPOR (138440195): erythropoietin receptor [K05079]
  AXL (138418886): AXL receptor tyrosine kinase [K05115; EC 2.7.10.1]
  TYRO3 (138444386): TYRO3 protein tyrosine kinase 3 [K05116; EC 2.7.10.1]
  EPO (138429730): erythropoietin [K05437]
  IL10 (138415970): interleukin 10 [K05443]
  CX3CL1 (138419787): C-X3-C motif chemokine 1 [K05508]
  ABCA1 (138433252): ATP-binding cassette, subfamily A (ABC1), member 1 [K05641]
  PTK2 (138446144): focal adhesion kinase 1 [K05725; EC 2.7.10.2]
  ATP2A3 (138414916): P-type Ca2+ transporter type 2A [K05853; EC 7.2.2.10]
  ATP2A2 (138422641): P-type Ca2+ transporter type 2A [K05853; EC 7.2.2.10]
  ATP2A1 (138428919): P-type Ca2+ transporter type 2A [K05853; EC 7.2.2.10]
  CREB1 (138434151): cyclic AMP-responsive element-binding protein 1 [K05870]
  ADAM17 (138436652): disintegrin and metalloproteinase domain-containing protein 17 [K06059; EC 3.4.24.86]
  PLA2G15 (138418641): lysophospholipase III [K06129; EC 3.1.1.5]
  CD47 (138419715): CD47 antigen (Rh-related antigen, integrin-associated signal transducer) [K06266]
  CD24 (138444789): CD24 antigen [K06469]
  ITGAV (138433785): integrin alpha V [K06487]
  ITGB3 (138414369): integrin beta 3 [K06493]
  BSG (138441232): basigin [K06535]
  SIRPA (138417583): signal-regulatory protein alpha/beta1/gamma [K06551]
  138417585: signal-regulatory protein alpha/beta1/gamma [K06551]
  ITGB5 (138421742): integrin beta 5 [K06588]
  ADAM10 (138443635): disintegrin and metalloproteinase domain-containing protein 10 [K06704; EC 3.4.24.81]
  ADAM9 (138430938): disintegrin and metalloproteinase domain-containing protein 9 [K06834; EC 3.4.24.-]
  138416568: tyrosine-protein phosphatase non-receptor type 11 [K07293; EC 3.1.3.48]
  PTPN11 (138422734): tyrosine-protein phosphatase non-receptor type 11 [K07293; EC 3.1.3.48]
  SLC2A1 (138439466): MFS transporter, SP family, solute carrier family 2 (facilitated glucose transporter), member 1 [K07299]
  RAB14 (138433166): Ras-related protein Rab-14 [K07881]
  RAB5A (138436662): Ras-related protein Rab-5A [K07887]
  RAB5B (138437535): Ras-related protein Rab-5B [K07888]
  RAB5C (138414336): Ras-related protein Rab-5C [K07889]
  RAB7B (138415966): Ras-related protein Rab-7B [K07898]
  RAB17 (138437369): Ras-related protein Rab-17 [K07909]
  CALR (138440837): calreticulin [K08057]
  HIF1A (138443791): hypoxia-inducible factor 1 alpha [K08268]
  RXRA (138435331): retinoid X receptor alpha [K08524]
  PPARG (138424303): peroxisome proliferator-activated receptor gamma [K08530]
  NR1H3 (138420703): liver X receptor alpha [K08536]
  CPT1A (138426776): carnitine O-palmitoyltransferase 1, liver isoform [K08765; EC 2.3.1.21]
  ARNT (138447558): aryl hydrocarbon receptor nuclear translocator [K09097]
  CEBPB (138417815): CCAAT/enhancer binding protein (C/EBP), beta [K10048]
  CH25H (138427853): cholesterol 25-hydroxylase [K10223; EC 1.14.99.38]
  PTGS2 (138415729): prostaglandin-endoperoxide synthase 2 [K11987; EC 1.14.99.1]
  ELMO1 (138439352): engulfment and cell motility protein 1 [K12366]
  SGK1 (138445345): serum/glucocorticoid-regulated kinase 1 [K13302; EC 2.7.11.1]
  TGFB1 (138418887): transforming growth factor beta-1 [K13375]
  PLA2G6 (138436102): calcium-independent phospholipase A2 [K16343; EC 3.1.1.4]
  THBS1 (138443491): thrombospondin 1 [K16857]
  MFGE8 (138423559): lactadherin [K17253]
  NFATC3 (138418629): nuclear factor of activated T-cells, cytoplasmic 3 [K17333]
  NFATC4 (138443372): nuclear factor of activated T-cells, cytoplasmic 4 [K17334]
  DNMT3A (138436718): DNA (cytosine-5)-methyltransferase 3 [K17398; EC 2.1.1.37]
  STAB1 (138424576): stabilin-1 [K19020]
  ANO5 (138426457): anoctamin-5 [K19480]
  ANO3 (138420546): anoctamin-3 [K19498]
  ANO6 (138437356): anoctamin-6 [K19500]
  ANO9 (138426904): anoctamin-9 [K19503]
  CPT1B (138437998): carnitine O-palmitoyltransferase 1, muscle isoform [K19523; EC 2.3.1.21]
  CPT1C (138419087): carnitine O-palmitoyltransferase 1, brain isoform [K19524; EC 2.3.1.21]
  AGER (138425246): receptor for advanced glycosylation end products [K19722]
  TGFBRAP1 (138435649): vacuolar protein sorting-associated protein 3 [K20177]
  VPS11 (138420410): vacuolar protein sorting-associated protein 11 [K20179]
  VPS16 (138417020): vacuolar protein sorting-associated protein 16 [K20180]
  VPS18 (138444381): vacuolar protein sorting-associated protein 18 [K20181]
  VPS33A (138422607): vacuolar protein sorting-associated protein 33A [K20182]
  VPS39 (138443524): Vam6/Vps39-like protein vacuolar protein sorting-associated protein 39 [K20183]
  VPS41 (138439446): vacuolar protein sorting-associated protein 41 [K20184]
  MEGF10 (138441129): multiple epidermal growth factor-like domains protein 10/11 [K24068]
  MEGF11 (138443317): multiple epidermal growth factor-like domains protein 10/11 [K24068]
  SCARF1 (138447328): scavenger receptor class F member 1 [K24318]
  ATP11B (138423230): phospholipid-transporting ATPase [K26934; EC 7.6.2.1]
  ATP11A (138446724): phospholipid-transporting ATPase [K26934; EC 7.6.2.1]
  ATP11C (138930430): phospholipid-transporting ATPase [K26934; EC 7.6.2.1]
  138419034: cell cycle control protein 50 [K26935]
  CDC50B (138443789): cell cycle control protein 50 [K26935]
  CDC50A (138444705): cell cycle control protein 50 [K26935]
